EMBL GEMs Bacillus niacini NBRC 15566: Oxidative Phosphorylation
Organism: Bacillus niacini NBRC 15566
17 reactions and 21 genes.
The model file names no subsystems; reactions are grouped by the subsystem or pathway that their identifiers have in BiGG, VMH, KEGG or MetaCyc, so a group may be only a fragment of its pathway.

- 2 H+ [cytosol] + Menaquinone 8 [cytosol] + Formate [periplasm] => Menaquinol 8 [cytosol] + CO2 [periplasm] + H+ [periplasm]. Formate Dehydrogenase (menaquinone-8) (periplasm), encoded by WP_063254740.1 and ACN6MT_RS04875.
- Glycerol 3-phosphate + Ubiquinone-8 => Dihydroxyacetone phosphate + Ubiquinol-8 in the cytosol. Glycerol-3-phosphate dehydrogenase (ubiquinone-8), encoded by WP_063254163.1.
- Glycerol 3-phosphate + Menaquinone 8 => Dihydroxyacetone phosphate + Menaquinol 8 in the cytosol. Glycerol-3-phosphate dehydrogenase (menaquinone-8), encoded by WP_063254163.1.
- Ubiquinone-8 [cytosol] + D-Glucose [periplasm] + H2O [periplasm] => Ubiquinol-8 [cytosol] + D-Gluconate [periplasm] + H+ [periplasm]. Glucose dehydrogenase (ubiquinone-8 as acceptor) (periplasm), encoded by WP_063254724.1.
- L-Lactate + Ubiquinone-8 => Pyruvate + Ubiquinol-8 in the cytosol. L-Lactate dehydrogenase (ubiquinone) (EC 1.1.2.3), encoded by WP_063253545.1 and WP_063253546.1 and WP_063253547.1.
- L-Lactate + Menaquinone 8 => Menaquinol 8 + Pyruvate in the cytosol. L-Lactate dehydrogenase (menaquinone) (EC 1.1.2.3), encoded by WP_063253545.1 and WP_063253546.1 and WP_063253547.1.
- H+ + Menaquinone 8 + NADH => Menaquinol 8 + NAD+ in the cytosol. NADH dehydrogenase (menaquinone-8 & 0 protons), encoded by wrbA.
- H+ + NADH + Ubiquinone-8 => NAD+ + Ubiquinol-8 in the cytosol. NADH dehydrogenase (ubiquinone-8 ), encoded by WP_063255617.1.
- H+ + NADPH + Ubiquinone-8 => NADP+ + Ubiquinol-8 in the cytosol. NADPH Quinone Reductase (Ubiquinone-8), encoded by WP_063254493.1 or WP_082799608.1.
- H+ + Menaquinone 8 + NADPH => Menaquinol 8 + NADP+ in the cytosol. NADPH Quinone Reductase (Menaquinone-8), encoded by wrbA.
- NAD+ + NADPH => NADH + NADP+ in the cytosol. NAD transhydrogenase (EC 1.6.1.3), encoded by WP_063252284.1.
- 2 H+ [cytosol] + Nitrate [cytosol] + Ubiquinol-8 [cytosol] => H2O [cytosol] + Nitrite [cytosol] + Ubiquinone-8 [cytosol] + 2 H+ [periplasm]. Nitrate reductase (Ubiquinol-8) (periplasm), no gene assigned.
- 5 H+ + 3 NADH + Nitrite => 2 H2O + 3 NAD+ + Ammonium in the cytosol. Nitrite Reductase (NADH) (EC 1.7.1.4), encoded by WP_063252401.1 and WP_063252403.1.
- H+ + NADPH + Ubiquinone => NADP+ + Ubiquinol in the cytosol. QRr, encoded by WP_082799608.1.
- H+ + NADPH + Oxidized thioredoxin => NADP+ + Reduced thioredoxin in the cytosol. Thioredoxin reductase (NADPH) (EC 1.8.1.9), encoded by WP_034673782.1 or WP_034674168.1 or WP_034674837.1 or WP_034676646.1 or WP_063251399.1 or trxB or ACN6MT_RS11045.
- 2-Demethylmenaquinone 8 + Glycerol 3-phosphate => 2-Demethylmenaquinol 8 + Dihydroxyacetone phosphate in the cytosol. Glycerol-3-phosphate dehydrogenase (demethylmenaquinone-8) (EC 1.1.99.5), encoded by WP_063254163.1.
- 2-Demethylmenaquinol 8 [cytosol] + 2 H+ [periplasm] + Thiosulfate [periplasm] => 2-Demethylmenaquinone 8 [cytosol] + 2 H+ [cytosol] + Hydrogen sulfide [periplasm] + Sulfite [periplasm]. Thiosulfate Dehydrogenase Demethylmenaquinol 8  periplasm, no gene assigned.

Genes: WP_063254740.1, ACN6MT_RS04875, WP_063254163.1, WP_063254724.1, WP_063253545.1, WP_063253546.1, WP_063253547.1, wrbA, WP_063255617.1, WP_063254493.1, WP_082799608.1, WP_063252284.1, WP_063252401.1, WP_063252403.1, WP_034673782.1, WP_034674168.1, WP_034674837.1, WP_034676646.1, WP_063251399.1, trxB, ACN6MT_RS11045